A KEGG organism pathway
Organism: Bordetella pseudohinzii (Prokaryotes > Bacteria > Betaproteobacteria > Bordetella)
Genes are placed on KEGG's reference pathway by orthology. The organism may not use every step.

Genes:
* BBN53_20425: preprotein translocase subunit SecY [K03076]
* BBN53_20665: preprotein translocase subunit SecE [K03073]
* BBN53_16340: preprotein translocase subunit SecG [K03075]
* BBN53_14460: protein-export membrane protein SecD [K03072]
* BBN53_14465: protein-export membrane protein SecF [K03074]
* BBN53_14455: preprotein translocase subunit YajC [K03210]
* BBN53_20805: membrane protein insertase YidC [K03217]
* BBN53_03390: preprotein translocase subunit SecA [K03070; EC 7.4.2.8]
* BBN53_11530: preprotein translocase subunit SecA [K03070; EC 7.4.2.8]
* BBN53_19315: protein-export chaperone SecB [K03071]
* BBN53_18805: signal recognition particle protein [K03106; EC 3.6.5.4]
* ffs (BBN53_14015): signal recognition particle sRNA small type [K01983]
* BBN53_17915: signal recognition particle-docking protein FtsY [K03110]
* BBN53_00635: preprotein translocase subunit TatA [K03116]
* BBN53_00630: twin arginine-targeting protein translocase TatB [K03117]
* BBN53_00625: twin arginine-targeting protein translocase TatC [K03118]
* BBN53_05995: signal peptidase I [K03100; EC 3.4.21.89]
* BBN53_12625: signal peptidase II [K03101; EC 3.4.23.36]

Name of this pathway: Protein export - Bordetella pseudohinzii
KEGG pathway bpdz03060
Class: Genetic Information Processing > Folding, sorting and degradation
